A KEGG organism pathway
Organism: Aminobacter aminovorans (Prokaryotes > Bacteria > Alphaproteobacteria > Aminobacter)
Genes are placed on KEGG's reference pathway by orthology. The organism may not use every step.

## Reactions
  2-Hydroxy-2,4-pentadienoate => 4-Hydroxy-2-oxopentanoate. 2-Hydroxy-2,4-pentadienoate + H2O <=> 4-Hydroxy-2-oxopentanoate (R02601, EC 4.2.1.80). Catalysed by 2-keto-4-pentenoate hydratase: AA2016_6635.
  4-Hydroxy-2-oxopentanoate => Pyruvate + Acetaldehyde. Acetaldehyde + Pyruvate <=> 4-Hydroxy-2-oxopentanoate (R00750, EC 4.1.3.39). Catalysed by 4-hydroxy 2-oxovalerate aldolase: AA2016_6633.
  Acetaldehyde => Acetyl-CoA. Acetaldehyde + CoA + NAD+ <=> Acetyl-CoA + NADH + H+ (R00228, EC 1.2.1.10). Catalysed by acetaldehyde dehydrogenase: AA2016_6634.
  2-Hydroxymuconate <=> gamma-Oxalocrotonate (R03966, EC 5.3.2.6). Catalysed by 4-oxalocrotonate tautomerase: AA2016_0286, AA2016_4459, AA2016_5629, AA2016_5863, AA2016_6457.

This pathway is Dioxin degradation - Aminobacter aminovorans.
KEGG pathway aak00621
Class: Metabolism > Xenobiotics biodegradation and metabolism
